Mycolic acid biosynthesis - Mycolicibacterium smegmatis MC2 155
KEGG pathway msm00074
Organism: Mycolicibacterium smegmatis MC2 155 (Prokaryotes > Bacteria > Actinomycetota > Mycolicibacterium)
Projected from a reference pathway through KEGG orthologs, so not all of it need apply to this organism.
Class: Metabolism > Lipid metabolism

Mycolic acids are alpha-alkyl, beta-hydroxy long-chain fatty acids, which are essential components of the cell walls of mycobacteria and related bacteria such as Nocardia and Rhodococcus. The structures of mycolic acids are composed of a meromycolic chain and an alpha-branch. Functional groups and carbon chain lengths vary depending on the genus, species and strain levels of bacteria. Corynebacteria also synthesize mycolic acids, called corynomycolic acids, which are shorter and less modified than mycobacterial mycolic acids. In mycobacteria, the biosynthetic pathway starts with de novo synthesis and elongation of fatty acids by FAS I and FAS II, respectively. FAS II products undergo further elongation, desaturation and modification to produce meromycolic acids, while carboxylation of very-long-chain acyl-CoA further elongated by FAS I yields carboxyacyl-CoA (alpha-branch). Mycolic beta-ketoester formed by condensation of the activated meromycolic chain and the carboxylated acyl chain, upon reduction, leads to the mature mycolate, TMM (trehalose monomycolate). Mycolyltransferase (Ag85) then catalyzes the transfer of a mycolate from TMM to the cell wall arabinogalactan and to other TMMs to form mAGP and TDM (trehalose dimycolate), respectively.

Mycolic acid biosynthesis, meromycolic acid + alpha-carboxyacyl-CoA + trehalose => TMM => TDM/mAGP/GMM (module M00887, complete in this genome):
1) Very-long-chain acyl-CoA => Very-long-chain alpha-carboxyacyl-CoA. ATP + Very-long-chain acyl-CoA + HCO3- <=> ADP + Orthophosphate + Very-long-chain alpha-carboxyacyl-CoA (R13256, EC 6.4.1.-). Catalysed by acetyl-CoA/propionyl-CoA/long-chain acyl-CoA carboxylase, biotin carboxylase, biotin carboxyl carrier protein: MSMEG_1807; propionyl-CoA/long-chain acyl-CoA carboxylase carboxyl transferase subunit: MSMEG_1813; acyl-CoA carboxylase epsilon subunit: MSMEG_1812.
2) New starting compound: Meromycolic acid => Meromycoloyl-[acp Pks13]. Reaction R13274. No gene is listed for this step.
3) Meromycoloyl-[acp Pks13] + Very-long-chain alpha-carboxyacyl-CoA + alpha,alpha-Trehalose => Trehalose mycolic-beta-ketoester. Reaction R13275. No gene is listed for this step.
4) Trehalose mycolic-beta-ketoester => Trehalose monomycolate. Reaction R13276. No gene is listed for this step.
5) Trehalose monomycolate => Trehalose dimycolate. 2 Trehalose monomycolate <=> alpha,alpha-Trehalose + Trehalose dimycolate (R13277, EC 2.3.1.122). Catalysed by diacylglycerol O-acyltransferase / trehalose O-mycolyltransferase / mycolyltransferase Ag85: MSMEG_2078, MSMEG_3580, MSMEG_6398, MSMEG_6399, MSMEG_6583.
6) From the product of step 4: Trehalose monomycolate => mAGP. Trehalose monomycolate + AGP <=> alpha,alpha-Trehalose + mAGP (R13278, EC 2.3.1.-). Catalysed by diacylglycerol O-acyltransferase / trehalose O-mycolyltransferase / mycolyltransferase Ag85: MSMEG_2078, MSMEG_3580, MSMEG_6398, MSMEG_6399, MSMEG_6583.
7) From the product of step 4: Trehalose monomycolate + D-Glucose => Glucose monomycolate. Trehalose monomycolate + D-Glucose <=> alpha,alpha-Trehalose + Glucose monomycolate (R13280, EC 2.3.1.-). Catalysed by diacylglycerol O-acyltransferase / trehalose O-mycolyltransferase / mycolyltransferase Ag85: MSMEG_2078, MSMEG_3580, MSMEG_6398, MSMEG_6399, MSMEG_6583.

Further reactions:
Acetyl-CoA => Malonyl-CoA. ATP + Acetyl-CoA + HCO3- <=> ADP + Orthophosphate + Malonyl-CoA (R00742, EC 6.4.1.2). Catalysed by acetyl-CoA/propionyl-CoA/long-chain acyl-CoA carboxylase, biotin carboxylase, biotin carboxyl carrier protein: MSMEG_1807; acetyl-CoA/propionyl-CoA carboxylase carboxyl transferase subunit: MSMEG_4329.
Malonyl-CoA + Acyl-carrier protein => Malonyl-[acyl-carrier protein]. Malonyl-CoA + Acyl-carrier protein <=> CoA + Malonyl-[acyl-carrier protein] (R01626, EC 2.3.1.39, 2.3.1.-). Catalysed by [acyl-carrier-protein] S-malonyltransferase: MSMEG_1362, MSMEG_4325; fatty acid synthase, bacteria type: MSMEG_4757.
Very-long-chain 3-oxoacyl-[acyl-carrier protein] => Very-long-chain (3R)-3-hydroxyacyl-[acyl-carrier protein]. Very-long-chain (3R)-3-hydroxyacyl-[acyl-carrier protein] + NADP+ <=> Very-long-chain 3-oxoacyl-[acyl-carrier protein] + NADPH + H+ (R13263, EC 1.1.1.-). Catalysed by meromycolic acid 3-oxoacyl-[acyl-carrier protein] reductase: fabG (MSMEG_3150).
Ultra-long-chain mono-unsaturated 3-oxo-fatty acyl-[acyl-carrier protein] => Ultra-long-chain mono-unsaturated (3R)-3-hydroxyacyl-[acyl-carrier protein]. Ultra-long-chain mono-unsaturated (3R)-3-hydroxyacyl-[acyl-carrier protein] + NADP+ <=> Ultra-long-chain mono-unsaturated 3-oxo-fatty acyl-[acyl-carrier protein] + NADPH + H+ (R13267, EC 1.1.1.-). Catalysed by meromycolic acid 3-oxoacyl-[acyl-carrier protein] reductase: fabG.
Ultra-long-chain di-unsaturated 3-oxo-fatty acyl-[acyl-carrier protein] => Ultra-long-chain di-unsaturated (3R)-3-hydroxyacyl-[acyl-carrier protein]. Ultra-long-chain di-unsaturated (3R)-3-hydroxyacyl-[acyl-carrier protein] + NADP+ <=> Ultra-long-chain di-unsaturated 3-oxo-fatty acyl-[acyl-carrier protein] + NADPH + H+ (R13271, EC 1.1.1.-). Catalysed by meromycolic acid 3-oxoacyl-[acyl-carrier protein] reductase: fabG.
Apo-[acyl-carrier protein] => Acyl-carrier protein. CoA + Apo-[acyl-carrier protein] <=> Adenosine 3',5'-bisphosphate + Acyl-carrier protein (R01625, EC 2.7.8.7). Catalysed by holo-[acyl-carrier protein] synthase: acpS (MSMEG_4756).

Other genes on the map:
MSMEG_0913
MSMEG_0948
MSMEG_1204: 3-oxoacyl-ACP synthase [K09458; EC 2.3.1.179]
MSMEG_1340
MSMEG_1341
MSMEG_1342
MSMEG_1351
MSMEG_1529
MSMEG_2095
MSMEG_2648
MSMEG_3151
MSMEG_4327
MSMEG_4328
MSMEG_4722
MSMEG_5248: acyl-[ACP] desaturase [K03922; EC 1.14.19.2, 1.14.19.-]
MSMEG_5773: fatty acid desaturase [K03921; EC 1.14.19.2, 1.14.19.11, 1.14.19.26]
MSMEG_6391
MSMEG_6392
MSMEG_6393
MSMEG_6754

Modules complete in this genome:
Mycolic acid biosynthesis, meromycolic acid + alpha-carboxyacyl-CoA + trehalose => TMM => TDM/mAGP/GMM (M00887)
